Adenosylcobalamin biosynthesis in Leptospira ilyithenensis

Class: Cofactor biosynthesis. Proteins placed by automatic annotation (unreviewed entries).

Sub-pathway: adenosylcobalamin from cob(II)yrinate a,c-diamide
Step 2 of 7: corrinoid adenosyltransferase (EC 2.5.1.17). Genes: EHS11_16265 (A0A4R9LP37)
  2 cob(II)alamin + reduced [electron-transfer flavoprotein] + 2 ATP = 2 adenosylcob(III)alamin + 2 triphosphate + oxidized [electron-transfer flavoprotein] + 3 H(+) [RHEA:28671]
  2 cob(II)yrinate a,c diamide + reduced [electron-transfer flavoprotein] + 2 ATP = 2 adenosylcob(III)yrinate a,c-diamide + 2 triphosphate + oxidized [electron-transfer flavoprotein] + 3 H(+) [RHEA:11528]
Step 7 of 7: adenosylcobinamide-GDP ribazoletransferase (EC 2.7.8.26). Genes: cobS (EHS11_02075, A0A4R9LSI3)
  alpha-ribazole 5'-phosphate + adenosylcob(III)inamide-GDP = adenosylcob(III)alamin 5'-phosphate + GMP + H(+) [RHEA:23560]
  alpha-ribazole + adenosylcob(III)inamide-GDP = adenosylcob(III)alamin + GMP + H(+) [RHEA:16049]
